One subsystem of AGORA2 Blautia obeum ATCC 29174, a genome-scale metabolic model of Blautia obeum ATCC 29174, version 2.01: 6 reactions.

reaction | equation | compartment | EC | gene rule | PMID
CODH/Acetyl-CoA synthase (Wood-Ljundahl) | CO2 + CoA + Reduced ferredoxin + Methylcorrinoid iron sulfur protein -> Acetyl-CoA + Corrinoid Iron sulfur protein + Oxidized ferredoxin + H2O + H+ | cytosol | 2.3.1.169 | - | -
Methyltetrahydrofolate:corrinoid/iron-sulfur protein methyltransferase (MeTr) | 5-Methyltetrahydrofolate + Corrinoid Iron sulfur protein <-> Methylcorrinoid iron sulfur protein + 5,6,7,8-Tetrahydrofolate | cytosol | 2.1.1.258 | - | -
Formate Dehydrogenase(Ferredoxin dependent) | CO2 + Reduced ferredoxin <-> Oxidized ferredoxin + Formate + H+ | cytosol | - | - | -
Ferredoxin NADPH linked hydrogenase | Reduced ferredoxin + H+ + NADPH <-> Oxidized ferredoxin + 2 Hydrogen + NADP+ | cytosol | - | - | -
Ferredoxin NADH linked hydrogenase | Reduced ferredoxin + H+ + NADH <-> Oxidized ferredoxin + 2 Hydrogen + NAD+ | cytosol | - | - | -
5,10-methylenetetrahydrofolate reductase (Ferredoxin) Electron bifurcating | Oxidized ferredoxin + 3 H+ + 5,10-Methylenetetrahydrofolate + 2 NADH <-> 5-Methyltetrahydrofolate + Reduced ferredoxin + 2 NAD+ | cytosol | 1.5.7.1 | - | -

Subsystem: Wood-Ljungdahl Pathway